Pathway: Basal transcription factors - Mastomys coucha (southern multimammate mouse)
KEGG pathway mcoc03022
Organism: Mastomys coucha (southern multimammate mouse) (Eukaryotes > Animals > Mammals > Rodents)
Genes are placed on KEGG's reference pathway by orthology. The organism may not use every step.
Class: Genetic Information Processing > Transcription

Genes:
* Cdk7 (116083719): cyclin-dependent kinase 7 [K02202; EC 2.7.11.22, 2.7.11.23]
* Tbp (116077338): TATA-box-binding protein [K03120]
* Tbpl2 (116091873): TATA box-binding protein-like protein 2 isoform X1 [K03120]
* Tbpl1 (116097835): TATA box-binding protein-like protein 1 [K03120]
* Gtf2i (116104664): general transcription factor II-I [K03121]
* Gtf2a1 (116079660): transcription initiation factor IIA subunit 1 isoform X1 [K03122]
* Gtf2a1l (116080959): TFIIA-alpha and beta-like factor isoform X1 [K03122]
* Gtf2a2 (116072722): transcription initiation factor IIA subunit 2 [K03123]
* Gtf2b (116093878): transcription initiation factor IIB [K03124]
* Taf1 (116089473): LOW QUALITY PROTEIN: transcription initiation factor TFIID subunit 1 [K03125; EC 2.3.1.48, 2.7.11.1]
* Taf12 (116096754): transcription initiation factor TFIID subunit 12 [K03126]
* Taf13 (116093637): transcription initiation factor TFIID subunit 13 [K03127]
* Taf2 (116081408): transcription initiation factor TFIID subunit 2 isoform X1 [K03128]
* Taf4b (116086865): transcription initiation factor TFIID subunit 4B [K03129]
* Taf4 (116091518): transcription initiation factor TFIID subunit 4 [K03129]
* 116091473: LOW QUALITY PROTEIN: TAF5-like RNA polymerase II p300/CBP-associated factor-associated factor 65 kDa subunit 5L [K03130]
* Taf5 (116103962): transcription initiation factor TFIID subunit 5 [K03130]
* Taf6 (116068617): transcription initiation factor TFIID subunit 6 [K03131]
* Taf6l (116103507): TAF6-like RNA polymerase II p300/CBP-associated factor-associated factor 65 kDa subunit 6L [K03131]
* 116076005: transcription initiation factor TFIID subunit 7-like [K03132]
* Taf7 (116087059): transcription initiation factor TFIID subunit 7 [K03132]
* Taf7l (116088672): transcription initiation factor TFIID subunit 7-like isoform X1 [K03132]
* Taf9b (116090359): transcription initiation factor TFIID subunit 9B [K03133]
* Taf10 (116102737): transcription initiation factor TFIID subunit 10 [K03134]
* Taf11 (116075121): transcription initiation factor TFIID subunit 11 [K03135]
* Gtf2e1 (116085888): general transcription factor IIE subunit 1 [K03136]
* Gtf2e2 (116069131): transcription initiation factor IIE subunit beta [K03137]
* Gtf2f1 (116075504): general transcription factor IIF subunit 1 isoform X1 [K03138]
* Gtf2f2 (116085303): general transcription factor IIF subunit 2 [K03139; EC 5.6.2.-]
* Gtf2h1 (116102252): general transcription factor IIH subunit 1 [K03141]
* Gtf2h2c (116083337): general transcription factor IIH subunit 2-like protein isoform X1 [K03142]
* Gtf2h3 (116068437): general transcription factor IIH subunit 3 [K03143]
* Gtf2h4 (116074608): general transcription factor IIH subunit 4 [K03144]
* Ccnh (116083410): cyclin-H isoform X1 [K06634]
* Mnat1 (116080729): CDK-activating kinase assembly factor MAT1 [K10842]
* Ercc3 (116086950): general transcription and DNA repair factor IIH helicase subunit XPB [K10843; EC 5.6.2.4]
* Ercc2 (116101751): general transcription and DNA repair factor IIH helicase subunit XPD [K10844; EC 5.6.2.3]
* Gtf2h5 (116079234): general transcription factor IIH subunit 5 [K10845]
* 116090212: LOW QUALITY PROTEIN: transcription initiation factor TFIID subunit 9-like [K14535]
* Taf8 (116074284): transcription initiation factor TFIID subunit 8 isoform X1 [K14649]
* Taf3 (116082524): transcription initiation factor TFIID subunit 3 isoform X1 [K14650]
* Taf15 (116077005): TATA-binding protein-associated factor 2N [K14651]
